Riboflavin biosynthesis in Actinoallomurus bryophytorum

Class: Cofactor biosynthesis. Proteins placed by automatic annotation (unreviewed entries).

Sub-pathway: 2-hydroxy-3-oxobutyl phosphate from D-ribulose 5-phosphate
Step 1 of 1: 3,4-dihydroxy-2-butanone-4-phosphate synthase (EC 4.1.99.12); GTP cyclohydrolase II (EC 3.5.4.25). Genes: ribBA (FB559_0103, A0A543CC26)
  D-ribulose 5-phosphate = (2S)-2-hydroxy-3-oxobutyl phosphate + formate + H(+) [RHEA:18457]
  GTP + 4 H2O = 2,5-diamino-6-hydroxy-4-(5-phosphoribosylamino)-pyrimidine + formate + 2 phosphate + 3 H(+) [RHEA:23704]

Sub-pathway: 5-amino-6-(D-ribitylamino)uracil from GTP
Step 2 of 4: diaminohydroxyphosphoribosylaminopyrimidine deaminase (EC 3.5.4.26); 5-amino-6-(5-phosphoribosylamino)uracil reductase (EC 1.1.1.193). Genes: FB559_0106 (A0A543CC14)
  2,5-diamino-6-hydroxy-4-(5-phosphoribosylamino)-pyrimidine + H2O + H(+) = 5-amino-6-(5-phospho-D-ribosylamino)uracil + NH4(+) [RHEA:21868]
  5-amino-6-(5-phospho-D-ribitylamino)uracil + NADP(+) = 5-amino-6-(5-phospho-D-ribosylamino)uracil + NADPH + H(+) [RHEA:17845]

Sub-pathway: riboflavin from 2-hydroxy-3-oxobutyl phosphate and 5-amino-6-(D-ribitylamino)uracil
Step 1 of 2: 6,7-dimethyl-8-ribityllumazine synthase (EC 2.5.1.78). Genes: ribH (FB559_0102, A0A543CC23)
  (2S)-2-hydroxy-3-oxobutyl phosphate + 5-amino-6-(D-ribitylamino)uracil = 6,7-dimethyl-8-(1-D-ribityl)lumazine + phosphate + 2 H2O + H(+) [RHEA:26152]
